Methylglyoxal Metabolism in Neisseria arctica KH1503
Subsystem of EMBL GEMs Neisseria arctica KH1503, a genome-scale metabolic model of Neisseria arctica KH1503. It holds 3 reactions and 3 genes.
The model file names no subsystems; reactions are grouped by the subsystem or pathway that their identifiers have in BiGG, VMH, KEGG or MetaCyc, so a group may be only a fragment of its pathway.

1. Methylglyoxal synthase, EC 4.2.3.3
   Dihydroxyacetone phosphate => Methylglyoxal + Phosphate  (cytosol)
   Genes: none (spontaneous)

2. Lactoylglutathione lyase, EC 4.4.1.5
   Reduced glutathione + Methylglyoxal => (R)-S-Lactoylglutathione  (cytosol)
   Genes: WP_047760310.1

3. Hydroxyacylglutathione hydrolase, EC 3.1.2.6
   H2O + (R)-S-Lactoylglutathione => Reduced glutathione + H+ + D-Lactate  (cytosol)
   Genes: WP_047760292.1 or WP_047760928.1